Pathway: TGF-beta signaling pathway - Salmo salar (Atlantic salmon)
KEGG pathway sasa04350
Organism: Salmo salar (Atlantic salmon) (Eukaryotes > Animals > Fishes > other Teleostei)
Genes are placed on KEGG's reference pathway by orthology. The organism may not use every step.
Class: Environmental Information Processing > Signal transduction

Interactions and regulation (reference wiring, genes placed by orthology):
- bmp2b group (bmp2b, bmp4, bmp6, 106569623 [BMP2], 106571739 [BMP2], 106579050 [BMP2], 106612383 [BMP2], 106611121 [BMP4], 106579629 [BMP6]) activates bmpr1aa group (bmpr1aa, bmpr1bb, bmpr1ba, acvr1, acvr1l, ACVR1, 106606127 [BMPR1A], 106568184 [BMPR1B]).
- bmpr1aa group activates smad1 group (smad1, smad5, smad9, 106604147 [SMAD1], 106610220 [SMAD1], 106604135 [SMAD5]) by phosphorylation.
- bmpr1aa group binds 106593270 [BMPR2] group (106593270 [BMPR2], 106594345 [BMPR2], 106574301 [ACVR2A], 106575234 [ACVR2A], 106582410 [ACVR2A], 106586327 [ACVR2A]) and neo1a.
- 106566127 [INHBB] group (106566127 [INHBB], 106574263 [INHBB], 106575190 [INHBB], 106582303 [INHBB], 106582672 [INHBB], 106586431 [INHBB]) activates bmpr1aa group.
- The complex of smad4 group (smad4, smad4a, smad4b, SMAD4, 106568180 [SMAD4], 106569881 [SMAD4], 106580167 [SMAD4], 106588319 [SMAD4]) + smad1 group induces expression of hamp/hamp1/106584591 [HAMP].
- The complex of Fe3+ + tfa/TF2 activates tfr1a group (tfr1a, 106568779 [TFRC], 106579454 [TFRC], 106590464 [TFRC]).
- Fe3+ binds tfa/TF2.
- rgmb binds bmpr1aa group.
- smad1 group activates smad4 group.
- grem2/106586810 [GREM]/106608258 [GREM] inhibits bmp4 group (bmp2b, bmp4, bmp6, gdf5, gdf6b, gdf7, amh, 106569623 [BMP2], 106571739 [BMP2], 106579050 [BMP2], 106612383 [BMP2], 106611121 [BMP4], 106589803 [BMP5], 106612672 [BMP5], 106579629 [BMP6], 106565804 [BMP7], 106566746 [BMP7], 106571911 [BMP7], 106582915 [BMP7], 106570141 [BMP8], 106588459 [BMP8], 106565021 [GDF5], 106583774 [GDF6], 106605054 [GDF6], 106600726 [GDF7]).
- bmp4 group activates 106593270 [BMPR2]/106594345 [BMPR2].
- nbl1/106583098 [NBL1] inhibits bmp4 group.
- 106581290 [CHRD]/106613058 [CHRD] inhibits bmp4 group.
- 106569623 [BMP2] group (bmp2b, bmp4, 106569623 [BMP2], 106571739 [BMP2], 106579050 [BMP2], 106612383 [BMP2], 106611121 [BMP4]) activates bmpr1aa group.
- nog2 inhibits bmp4 group.
- 106590018 [BAMBI] inhibits bmpr1aa group.
- The complex of smad4 group + smad1 group induces expression of ID1 group (ID1, id2, ID2, id2a, id3, 106593198 [ID4], 106599599 [ID4]).
- mk03 group (mk03, mapk1, 106592057 [ERK], 106600714 [ERK]) inhibits smad1 group and 106580048 [SMAD2]/106585370 [SMAD2].
- 106580048 [SMAD2]/106585370 [SMAD2] activates smad4 group.
- 106561212 [TMEM53] inhibits smad1 group.
- 106609726 [LEMD3] inhibits smad1 group and 106580048 [SMAD2]/106585370 [SMAD2].
- 106571097 [THBS1] group (106571097 [THBS1], 106587655 [THBS1], 106608163 [THBS1], 106610834 [THBS1]) inhibits ltbp1.
- ltbp1 inhibits TGFB1 group (TGFB1, tgfb1a, tgfb5, tgfb3, TGF-beta, 106584161 [TGFB2], 106605021 [TGFB2], 106612106 [TGFB2], 106571074 [TGFB3], 106590795 [TGFB3], 106608297 [TGFB3]).
- TGFB1 group activates tgfr2 group (tgfr2, tgfbr2l, 106588201 [TGFBR2], 106606173 [TGFBR2]).
- tgfr2 group activates RHOA group (RHOA, rhoab, RHOC, 106566835 [RHOA], 106572962 [RHOA]) and 2AAB group (2AAB, pp2aa, PP2AB, ppp2cb, 106567527 [PPP2C], 106603816 [PPP2C], 106612245 [PPP2C]).
- 2AAB group activates 106567964 [RPS6KB] group (106567964 [RPS6KB], 106581130 [RPS6KB], 106602694 [RPS6KB], 106603521 [RPS6KB], 106609967 [RPS6KB], 106613000 [RPS6KB]) by dephosphorylation.
- RHOA group activates 106569322 [ROCK1]/106600432 [ROCK1].
- pgs2/100136494 [DCN] inhibits TGFB1 group.
- 106590018 [BAMBI] inhibits 106569209 [TGFBR1] group (106569209 [TGFBR1], 106579675 [TGFBR1], 106590284 [TGFBR1], 106599285 [TGFBR1]).
- 106569209 [TGFBR1] group activates 106580048 [SMAD2]/106585370 [SMAD2] by phosphorylation.
- 106564903 [SMURF] group (106564903 [SMURF], 106588327 [SMURF], 106601396 [SMURF], 106607065 [SMURF]) inhibits the complex of tgfr2 group + 106569209 [TGFBR1] group.
- zfyve9/106562918 [MADHIP]/106569324 [MADHIP] dissociates from 106580048 [SMAD2]/106585370 [SMAD2].
- The complex of smad4 group + 106580048 [SMAD2]/106585370 [SMAD2] activates the complex of 106574843 [TFDP1] group (106574843 [TFDP1], 106575884 [TFDP1], 106581971 [TFDP1], 106586764 [TFDP1], 106594465 [TFDP1]) + e2f4 group (e2f4, e2f5, 106561449 [E2F4_5], 106587399 [E2F4_5]) + rbl1.
- The complex of 106574843 [TFDP1] group + e2f4 group + rbl1 represses expression of mych group (mych, myc, mycb, 106578682 [MYC], c-myc).
- mych group inhibits cdn2b/CDN2B.
- The complex of skp1 + cul1b/106569218 [CUL1]/106599302 [CUL1] + rbx1 inhibits 106580048 [SMAD2]/106585370 [SMAD2].
- The complex of ncor1/106603505 [NCOR1] + hdac1 group (hdac1, hdac2, 106570688 [HDAC1_2], 106589072 [HDAC1_2], 106610811 [HDAC1_2]) + sin3aa/106587652 [SIN3A] inhibits smad4 group.
- nrros/106590629 [NRROS] activates TGFB1 group by binding.
- tgif1 group (tgif1, 106578636 [TGIF1], 106565220 [TGIF2], 106583600 [TGIF2]) inhibits 106580048 [SMAD2]/106585370 [SMAD2].
- The complex of sp1 + ep300b group (ep300b, 106564464 [EP300], 106589530 [EP300], 106590442 [EP300], 106601244 [EP300], 106601889 [EP300], 106606488 [EP300], 106608924 [EP300]) induces expression of cdn2b/CDN2B.
- fstb group (fstb, 100136466 [FST], 106561792 [FST], 106570922 [FST]) inhibits inhbaa group (inhbaa, inhbab, 106568683 [INHBA], 106578588 [INHBA], 106566127 [INHBB], 106574263 [INHBB], 106575190 [INHBB], 106582303 [INHBB], 106582672 [INHBB], 106586431 [INHBB]).
- inhbaa group activates acvr2b group (acvr2b, 106574301 [ACVR2A], 106575234 [ACVR2A], 106582410 [ACVR2A], 106586327 [ACVR2A], 100136506 [ACVR2B], 106569759 [ACVR2B]).
- inhbaa group inhibits TGFB1 group and ndr1 group (ndr1, 106580334 [NODAL], 106585251 [NODAL], 106592524 [NODAL], 106594691 [NODAL], 106613759 [NODAL]).
- ndr1 group activates acvr2b group.
- lft1/106608128 [LEFTY]/106610717 [LEFTY] inhibits TGFB1 group and ndr1 group.
- 106590018 [BAMBI] inhibits acvr1 group (acvr1, acvr1l, ACVR1, acv1b, acvr1ba, 106565530 [ACVR1B], 106583225 [ACVR1B]).
- acvr1 group activates 106580048 [SMAD2]/106585370 [SMAD2] by phosphorylation.
- acv1b group (acv1b, acvr1ba, acvr1c, 106565530 [ACVR1B], 106583225 [ACVR1B], 106586171 [ACVR1C]) activates 106580048 [SMAD2]/106585370 [SMAD2] by phosphorylation.
- The complex of smad4 group + 106580048 [SMAD2]/106585370 [SMAD2] induces expression of pitx2/100136937 [PITX2].

Genes:
- skp1 (100195936): S-phase kinase-associated protein 1 [K03094]
- skp1 (106567526): S-phase kinase-associated protein 1 [K03094]
- tnf-alpha-1 (100136457): tumor necrosis factor alpha-1 precursor [K03156]
- tnf-alpha-2 (100136458): tumor necrosis factor alpha-2 precursor [K03156]
- 100136509: tumor necrosis factor alpha [K03156]
- 106589058: tumor necrosis factor-like [K03156]
- 106569218: cullin-1-like [K03347]
- cul1b (106578388): cullin-1-like [K03347]
- 106599302: cullin-1 [K03347]
- 2AAB (106612458): serine/threonine-protein phosphatase 2A 65 kDa regulatory subunit A beta isoform [K03456]
- rbx1 (100136424): ring-box 1 [K03868; EC 2.3.2.32]
- rbx1 (106601243): ring-box 1 [K03868; EC 2.3.2.32]
- mk03 (100380511): Mitogen-activated protein kinase 3 [K04371; EC 2.7.11.24]
- mapk1 (106570952): mitogen-activated protein kinase 1 [K04371; EC 2.7.11.24]
- 106592057: mitogen-activated protein kinase 1-like [K04371; EC 2.7.11.24]
- 106600714: mitogen-activated protein kinase 1-like [K04371; EC 2.7.11.24]
- mych (100380346): Transcriptional regulator Myc-2 [K04377]
- myc (100380531): Viral myc transforming protein [K04377]
- mycb (106568625): v-myc avian myelocytomatosis viral oncogene homolog [K04377]
- 106578682: transcriptional regulator Myc-like [K04377]
- c-myc (106590162): transcriptional regulator Myc [K04377]
- pp2aa (100380324): Serine/threonine-protein phosphatase 2A catalytic subunit alpha isoform [K04382; EC 3.1.3.16]
- PP2AB (106562890): serine/threonine-protein phosphatase 2A catalytic subunit beta isoform [K04382; EC 3.1.3.16]
- 106567527: serine/threonine-protein phosphatase 2A catalytic subunit alpha isoform-like [K04382; EC 3.1.3.16]
- ppp2cb (106571349): serine/threonine-protein phosphatase 2A catalytic subunit beta isoform [K04382; EC 3.1.3.16]
- PP2AB (106587035): serine/threonine-protein phosphatase 2A catalytic subunit beta isoform-like [K04382; EC 3.1.3.16]
- 106603816: serine/threonine-protein phosphatase 2A catalytic subunit alpha isoform-like [K04382; EC 3.1.3.16]
- 106612245: serine/threonine-protein phosphatase 2A catalytic subunit alpha isoform-like [K04382; EC 3.1.3.16]
- tgfr2 (100195227): TGF-beta receptor type-2 [K04388; EC 2.7.11.30]
- tgfbr2l (106586454): TGF-beta receptor type-2-like [K04388; EC 2.7.11.30]
- 106588201: TGF-beta receptor type-2-like [K04388; EC 2.7.11.30]
- 106606173: TGF-beta receptor type-2-like [K04388; EC 2.7.11.30]
- 106564464: CREB-binding protein-like [K04498; EC 2.3.1.48]
- 106589530: CREB-binding protein-like [K04498; EC 2.3.1.48]
- 106590442: CREB-binding protein-like [K04498; EC 2.3.1.48]
- 106601244: histone acetyltransferase p300-like [K04498; EC 2.3.1.48]
- 106601889: CREB-binding protein-like [K04498; EC 2.3.1.48]
- 106606488: CREB-binding protein-like [K04498; EC 2.3.1.48]
- ep300b (106607167): histone acetyltransferase p300-like [K04498; EC 2.3.1.48]
- 106608924: histone acetyltransferase p300-like [K04498; EC 2.3.1.48]
- 106580048: mothers against decapentaplegic homolog 2-like [K04500]
- 106585370: mothers against decapentaplegic homolog 2 [K04500]
- smad4 (100195274): MAD homolog 4 (Drosophila) [K04501]
- smad4a (106563948): mothers against decapentaplegic homolog 4-like [K04501]
- 106568180: mothers against decapentaplegic homolog 4-like [K04501]
- 106569881: mothers against decapentaplegic homolog 4-like [K04501]
- 106580167: mothers against decapentaplegic homolog 4-like [K04501]
- smad4b (106585826): SMAD family member 4 [K04501]
- 106588319: mothers against decapentaplegic homolog 4-like [K04501]
- SMAD4 (106605446): mothers against decapentaplegic homolog 4-like [K04501]
- RHOA (106565140): transforming protein RhoA-like [K04513]
- RHOA (106566794): transforming protein RhoA-like [K04513]
- 106566835: transforming protein RhoA-like [K04513]
- RHOA (106572042): transforming protein RhoA-like [K04513]
- rhoab (106572261): transforming protein RhoA [K04513]
- 106572962: ras-like GTP-binding protein O-RHO [K04513]
- RHOC (106582735): rho-related GTP-binding protein RhoC [K04513]
- RHOA (106583462): transforming protein RhoA-like [K04513]
- RHOA (106592002): transforming protein RhoA-like [K04513]
- 106569322: rho-associated protein kinase 1-like [K04514; EC 2.7.11.39]
- 106600432: rho-associated protein kinase 1-like [K04514; EC 2.7.11.39]
- ncor1 (106567980): nuclear receptor co-repressor 1 [K04650]
- 106603505: nuclear receptor co-repressor 1 [K04650]
- 106581290: chordin-like [K04657]
- 106613058: chordin-like [K04657]
- nog2 (106579194): noggin-2-like [K04658]
- 100136494: decorin [K04660]
- pgs2 (100380277): decorin [K04660]
- 100136466: follistatin [K04661]
- 106561792: follistatin-A-like [K04661]
- fstb (106568398): follistatin-A-like [K04661]
- 106570922: follistatin-A-like [K04661]
- bmp4 (100194815): bone morphogenetic protein 4 [K04662]
- 106611121: bone morphogenetic protein 4-like [K04662]
- 106589803: bone morphogenetic protein 5-like [K04663]
- 106612672: bone morphogenetic protein 5-like [K04663]
- 106565021: growth/differentiation factor 5-like [K04664]
- gdf5 (106582608): growth differentiation factor 5 [K04664]
- amh (100136452): anti-Mullerian hormone [K04665]
- ndr1 (106563351): nodal homolog 2-A-like [K04666]
- 106580334: nodal homolog [K04666]
- 106585251: nodal homolog [K04666]
- 106592524: nodal homolog 4-B-like [K04666]
- 106594691: nodal homolog [K04666]
- 106613759: nodal homolog 2-A-like [K04666]
- 106568683: inhibin beta A chain-like [K04667]
- 106578588: inhibin beta A chain-like [K04667]
- inhbaa (106590082): inhibin beta A chain-like [K04667]
- inhbab (106597443): inhibin beta A subunit [K04667]
- lft1 (106571598): left-right determination factor 2-like [K04668]
- 106608128: left-right determination factor 2-like [K04668]
- 106610717: left-right determination factor 2-like [K04668]
- 106574301: activin receptor type-2A [K04670; EC 2.7.11.30]
- 106575234: activin receptor type-2A-like [K04670; EC 2.7.11.30]
- 106582410: activin receptor type-2A-like [K04670; EC 2.7.11.30]
- 106586327: activin receptor type-2A-like [K04670; EC 2.7.11.30]
- 106593270: bone morphogenetic protein receptor type-2-like [K04671; EC 2.7.11.30]
- 106594345: bone morphogenetic protein receptor type-2-like [K04671; EC 2.7.11.30]
- bmpr1aa (106576707): bone morphogenetic protein receptor type 1A [K04673; EC 2.7.11.30]
- 106606127: bone morphogenetic protein receptor type-1A-like [K04673; EC 2.7.11.30]
- 106569209: TGF-beta receptor type-1-like [K04674; EC 2.7.11.30]
- 106579675: TGF-beta receptor type-1-like [K04674; EC 2.7.11.30]
- 106590284: TGF-beta receptor type-1-like [K04674; EC 2.7.11.30]
- 106599285: TGF-beta receptor type-1-like [K04674; EC 2.7.11.30]
- acvr1 (100196610): Activin receptor type-1 [K04675; EC 2.7.11.30]
- acvr1l (106574510): activin receptor type-1-like [K04675; EC 2.7.11.30]
- acvr1 (106581817): activin A receptor type 1 [K04675; EC 2.7.11.30]
- ACVR1 (106586172): activin receptor type-1-like [K04675; EC 2.7.11.30]
- smad1 (106578197): SMAD family member 1 [K04676]
- 106604147: mothers against decapentaplegic homolog 1-like [K04676]
- 106610220: mothers against decapentaplegic homolog 1 [K04676]
- 106564903: E3 ubiquitin-protein ligase SMURF2-like [K04678; EC 2.3.2.26]
- 106588327: E3 ubiquitin-protein ligase SMURF2-like [K04678; EC 2.3.2.26]
- 106601396: E3 ubiquitin-protein ligase SMURF2 [K04678; EC 2.3.2.26]
- 106607065: E3 ubiquitin-protein ligase SMURF2-like [K04678; EC 2.3.2.26]
- 106562918: zinc finger FYVE domain-containing protein 16-like [K04679]
- 106569324: zinc finger FYVE domain-containing protein 16-like [K04679]
- zfyve9 (106596333): zinc finger FYVE-type containing 9 [K04679]
- ID1 (106565791): DNA-binding protein inhibitor ID-1-like [K04680]
- ID1 (106566470): DNA-binding protein inhibitor ID-1-like [K04680]
- ID1 (106572086): DNA-binding protein inhibitor ID-1-like [K04680]
- ID1 (106582904): DNA-binding protein inhibitor ID-1-like [K04680]
- rbl1 (106565044): RB transcriptional corepressor like 1 [K04681]
- e2f4 (100195281): E2F transcription factor 4 [K04682]
- 106561449: transcription factor E2F4-like [K04682]
- e2f5 (106568921): transcription factor E2F5-like [K04682]
- e2f4 (106573204): transcription factor E2F4-like [K04682]
- 106587399: transcription factor E2F4-like [K04682]
- 106574843: transcription factor Dp-1-like [K04683]
- 106575884: transcription factor Dp-1-like [K04683]
- 106581971: transcription factor Dp-1-like [K04683]
- 106586764: transcription factor Dp-1-like [K04683]
- 106594465: transcription factor Dp-1-like [K04683]
- sp1 (106566174): Sp1 transcription factor [K04684]
- cdn2b (100196147): cyclin-dependent kinase inhibitor 2B [K04685]
- CDN2B (106610370): cyclin-dependent kinase inhibitor 2B [K04685]
- pitx2 (100136799): paired like homeodomain 2 [K04686]
- pitx2 (100136801): paired-like homeodomain transcription factor 2beta [K04686]
- 100136937: paired-like homeodomain transcription factor 2alphaA [K04686]
- 100329178: interferon gamma [K04687]
- 106567964: ribosomal protein S6 kinase beta-1-like [K04688; EC 2.7.11.1]
- 106581130: ribosomal protein S6 kinase beta-1-like [K04688; EC 2.7.11.1]
- 106602694: ribosomal protein S6 kinase beta-2-like [K04688; EC 2.7.11.1]
- 106603521: ribosomal protein S6 kinase beta-1-like [K04688; EC 2.7.11.1]
- 106609967: ribosomal protein S6 kinase beta-2-like [K04688; EC 2.7.11.1]
- 106613000: ribosomal protein S6 kinase beta-1-like [K04688; EC 2.7.11.1]
- hdac1 (101448007): histone deacetylase 1 [K06067; EC 3.5.1.98]
- hdac2 (101448008): Histone deacetylase 2 [K06067; EC 3.5.1.98]
- 106570688: probable histone deacetylase 1-B [K06067; EC 3.5.1.98]
- 106589072: probable histone deacetylase 1-B [K06067; EC 3.5.1.98]
- 106610811: probable histone deacetylase 1-B [K06067; EC 3.5.1.98]
- 106568779: transferrin receptor protein 1-like [K06503]
- 106579454: transferrin receptor protein 1-like [K06503]
- 106590464: transferrin receptor protein 1-like [K06503]
- tfr1a (106597167): transferrin receptor protein 1-like [K06503]
- neo1a (106562783): neogenin [K06766]
- rgmb (106580285): RGM domain family member B [K06847]
- rgmb (106585015): RGM domain family member B [K06847]
- 106590018: BMP and activin membrane-bound inhibitor homolog [K10162]
- sin3aa (106560786): paired amphipathic helix protein Sin3a [K11644]
- 106587652: paired amphipathic helix protein Sin3a [K11644]
- TGFB1 (100136559): transforming growth factor beta-1 [K13375]
- TGF-beta (106563563): transforming growth factor beta-1 [K13375]
- tgfb1a (106613337): transforming growth factor beta-1-like [K13375]
- 106584161: transforming growth factor beta-2-like [K13376]
- tgfb5 (106604392): transforming growth factor beta-2-like [K13376]
- 106605021: transforming growth factor beta-2-like [K13376]
- 106612106: transforming growth factor beta-2-like [K13376]
- 106571074: transforming growth factor beta-3-like [K13377]
- 106590795: transforming growth factor beta-3-like [K13377]
- 106608297: transforming growth factor beta-3-like [K13377]
- tgfb3 (106611047): transforming growth factor beta 3 [K13377]
- acv1b (100195539): Activin receptor type-1B [K13567; EC 2.7.11.30]
- 106565530: activin receptor type-1B-like [K13567; EC 2.7.11.30]
- acvr1ba (106567045): activin receptor type-1B-like [K13567; EC 2.7.11.30]
- 106583225: activin receptor type-1B-like [K13567; EC 2.7.11.30]
- acvr1c (106581819): activin A receptor type 1C [K13568; EC 2.7.11.30]
- 106586171: TGF-beta receptor type-1-like [K13568; EC 2.7.11.30]
- bmpr1bb (106564072): bone morphogenetic protein receptor type-1B-like [K13578; EC 2.7.11.30]
- 106568184: bone morphogenetic protein receptor type-1B-like [K13578; EC 2.7.11.30]
- bmpr1ba (106585819): bone morphogenetic protein receptor type 1B [K13578; EC 2.7.11.30]
- 100136506: activin receptor type-2B [K13596; EC 2.7.11.30]
- 106569759: activin receptor type-2B-like [K13596; EC 2.7.11.30]
- acvr2b (106590375): activin A receptor type 2B [K13596; EC 2.7.11.30]
- tfa (100136560): transferrin [K14736]
- TF2 (106599563): serotransferrin-1-like [K14736]
- 106579629: bone morphogenetic protein 7-like [K16620]
- bmp6 (106590250): bone morphogenetic protein 6 [K16620]
- 106565804: bone morphogenetic protein 7-like [K16621]
- 106566746: bone morphogenetic protein 7-like [K16621]
- 106571911: bone morphogenetic protein 7-like [K16621]
- 106582915: bone morphogenetic protein 7-like [K16621]
- 106570141: bone morphogenetic protein 8B-like [K16622]
- 106588459: bone morphogenetic protein 8B-like [K16622]
- smad5 (100195462): mothers against decapentaplegic homolog 5 [K16790]
- 106604135: mothers against decapentaplegic homolog 5 [K16790]
- smad9 (106563856): mothers against decapentaplegic homolog 9 [K16791]
- 106571097: thrombospondin-1-like [K16857]
- 106587655: thrombospondin-1-like [K16857]
- 106608163: thrombospondin-1-like [K16857]
- 106610834: thrombospondin-1-like [K16857]
- id2 (100196381): DNA-binding protein inhibitor ID-2 [K17693]
- ID2 (106566577): DNA-binding protein inhibitor ID-2-like [K17693]
- id2a (106610699): inhibitor of DNA binding 2, HLH protein [K17693]
- id3 (106610662): DNA-binding protein inhibitor ID-3-A-like [K17694]
- 106593198: DNA-binding protein inhibitor ID-4-like [K17695]
- 106599599: DNA-binding protein inhibitor ID-4-like [K17695]
- 106578636: homeobox protein AKR-like [K19383]
- tgif1 (106590112): homeobox protein TGIF1-like [K19383]
- 106609726: inner nuclear membrane protein Man1 [K19410]
- 106565220: leucine-rich repeat extensin-like protein 5 [K19553]
- 106583600: homeobox protein AKR-like [K19553]
- nbl1 (100286497): neuroblastoma suppressor of tumorigenicity 1 [K19558]
- 106583098: neuroblastoma suppressor of tumorigenicity 1 [K19558]
- ltbp1 (100380761): latent transforming growth factor beta binding protein 1 [K19559]
- ltbp1 (106576950): latent-transforming growth factor beta-binding protein 1-like [K19559]
- 106583774: growth/differentiation factor 6-A-like [K20012]
- gdf6b (106588223): growth differentiation factor 6 [K20012]
- 106605054: growth/differentiation factor 6-A-like [K20012]
- 106600726: growth/differentiation factor 6-A-like [K20013]
- gdf7 (106611140): growth differentiation factor 7 [K20013]
- bmp2b (100380549): Bone morphogenetic protein 2 [K21283]
- 106569623: bone morphogenetic protein 2-like [K21283]
- 106571739: bone morphogenetic protein 2-like [K21283]
- 106579050: bone morphogenetic protein 2-like [K21283]
- 106612383: bone morphogenetic protein 2-like [K21283]
- 106566127: inhibin beta B chain-like [K22687]
- 106574263: inhibin beta B chain-like [K22687]
- 106575190: inhibin beta B chain-like [K22687]
- 106582303: inhibin beta B chain-like [K22687]
- 106582672: inhibin beta B chain-like [K22687]
- 106586431: inhibin beta B chain-like [K22687]
- hamp (100195820): hepcidin [K23106]
- hamp1 (106584587): hepcidin [K23106]
- 106584591: hepcidin [K23106]
- grem2 (100194915): gremlin 2, cysteine knot superfamily [K23318]
- 106586810: gremlin-1-like [K23318]
- 106608258: gremlin-1-like [K23318]
- 106562344: thrombospondin type-1 domain-containing protein 4-like [K23377]
- 106587562: thrombospondin type-1 domain-containing protein 4-like [K23377]
- 106595306: thrombospondin type-1 domain-containing protein 4-like [K23377]
- nrros (106578474): transforming growth factor beta activator LRRC33 [K26317]
- 106590629: transforming growth factor beta activator LRRC33 [K26317]
- 106561212: uncharacterized LOC106561212 [K28359]
